RNA processing > organelle machinery > pre-mRNA splicing > plastidial RNA splicing > splicing factor (CFM3)
Trifolium pratense, MapMan bin assignment (PLAZA 5.0)

Identifier: 16.11.4.1.3
Parent bin: RNA processing > organelle machinery > pre-mRNA splicing > plastidial RNA splicing

Genes assigned to this bin (1):
- TPR.G28900
